Lipoprotein biosynthesis (N-acyl transfer) in Stackebrandtia endophytica

Class: Protein modification. Proteins placed by automatic annotation (unreviewed entries).

Member: apolipoprotein N-acyltransferase (EC 2.3.1.269). Genes: lnt (FB566_5241, A0A543B477)
  N-terminal S-1,2-diacyl-sn-glyceryl-L-cysteinyl-[lipoprotein] + a glycerophospholipid = N-acyl-S-1,2-diacyl-sn-glyceryl-L-cysteinyl-[lipoprotein] + a 2-acyl-sn-glycero-3-phospholipid + H(+) [RHEA:48228]
